EIF5A hypusination in Picathartes gymnocephalus

Class: Protein modification. Proteins placed by automatic annotation (unreviewed entries).

Member: deoxyhypusine monooxygenase (EC 1.14.99.29). Genes: Dohh (PICGYM_R13037, A0A851BJM1)
  [eIF5A protein]-deoxyhypusine + AH2 + O2 = [eIF5A protein]-hypusine + A + H2O [RHEA:14101]
